Organism: Ananas comosus
Source: MapMan bin assignment (PLAZA 5.0)

Scaffold complex (4):
Aco007053, Aco030323, LOC109727629, LOC109727760

Transfer complex (3):
LOC109719564 Aco017060 LOC109723294

MapMan bin: Coenzyme metabolism > iron-sulfur cluster assembly machinery > plastidial SUF system > assembly phase
Identifier: 7.11.1.1
Parent bin: Coenzyme metabolism > iron-sulfur cluster assembly machinery > plastidial SUF system
Child terms with annotated genes: Coenzyme metabolism > iron-sulfur cluster assembly machinery > plastidial SUF system > assembly phase > SUF-BCD scaffold complex (4); Coenzyme metabolism > iron-sulfur cluster assembly machinery > plastidial SUF system > assembly phase > SUF-SE sulfur transfer complex (3)
